One subsystem of EMBL GEMs Chlorobium chlorochromatii CaD3, a genome-scale metabolic model of Chlorobium chlorochromatii CaD3: 3 reactions and 1 gene.
The model file names no subsystems; reactions are grouped by the subsystem or pathway that their identifiers have in BiGG, VMH, KEGG or MetaCyc, so a group may be only a fragment of its pathway.

1. Purine nucleoside phosphorylase, EC 2.4.2.1
   Phosphate + N Ribosylnicotinamide C11H15N2O5 ⇌ H+ + Nicotinamide + Alpha-D-Ribose 1-phosphate  (cytosol)
   Genes: WP_011362375.1

2. Nucleotide phosphatase, EC 2.4.2.1
   H+ + Nicotinate + Alpha-D-Ribose 1-phosphate → Phosphate + Nicotinate D-ribonucleoside  (cytosol)
   Genes: WP_011362375.1

3. Nicotinate D-ribonucleotide synthase (ATP), EC 2.7.1.173
   ATP + Nicotinate D-ribonucleoside → ADP + H+ + Nicotinate D-ribonucleotide  (cytosol)

Subsystem: NAD Metabolism